Organism: Tripterygium wilfordii
Source: MapMan bin assignment (PLAZA 5.0)

Genes assigned to this bin (1):
- TWI63G1647

MapMan bin: Cellular respiration > oxidative phosphorylation > NADH dehydrogenase complex > non-core modules > beta subcomplex > component NDUFB1
Identifier: 2.4.1.4.2.1
Parent bin: Cellular respiration > oxidative phosphorylation > NADH dehydrogenase complex > non-core modules > beta subcomplex
